Integrated breast cancer pathway
Equus caballus pathway, WikiPathways WP1984
This pathway was inferred from Homo sapiens pathway WP1984.gpml (WP1984_r142417) with a 93.0% conversion rate.
Classified as: breast cancer; breast cancer pathway; cancer pathway

This pathway incorporates the most important proteins for breast cancer. The Rp score from the Connectivity-Maps (C-Maps) webserver was used to determine the rank of the most important proteins in breast cancer. These proteins were then used to determine the most important pathways involved in breast cancer by using the Human Pathway Database (HPD). The pathways retrieved from the Human Pathway Database were from several sources such as Protein Lounge, BioCarta, KEGG, and NCI-Nature. The pathways were then annotated. Protein-protein relations for the most important proteins for breast cancer were determined by annotating the pathways and by literature review. The protein-protein interactions are mapped onto this pathway.


Proteins on this pathway have targeted assays available via the CPTAC Assay Portal.

How the pathway is wired (the order is not curated; it follows the arrows of the diagram):
1. Hydroxyurea inhibits CDC25A [nucleus]
2. Hydroxyurea stimulates ATM [nucleus]
3. Hydroxyurea stimulates CHEK2 [nucleus]
4. Hydroxyurea inhibits BRCA1 [nucleus]
5. Hydroxyurea stimulates CDK2 [nucleus]
6. Hydroxyurea inhibits BLM [nucleus]
7. Hydroxyurea inhibits CHK1 [nucleus]
8. Hydroxyurea stimulates RAD54L [nucleus]
9. CDC25A [nucleus] inhibits WEE1 [nucleus] (Molecular Mechanisms of Cancer Protein lounge)
10. CDC25A [nucleus] stimulates CDK4 [nucleus] (Molecular Mechanisms of Cancer Protein Lounge)
11. WEE1 [nucleus] inhibits CDC25A [nucleus] (Molecular Mechanisms of Cancer Protein Lounge)
12. CDK4 [nucleus] inhibits RB1 [nucleus] (Molecular Mechanisms of Cancer)
13. CDK4 [nucleus] stimulates E2F1 [nucleus] (p53 Signaling Protein Lounge)
14. RB1 [nucleus] stimulates E2F1
15. E2F1 stimulates BARD1
16. E2F1 stimulates FER
17. FER stimulates USP38
18. FER stimulates BRCA1
19. FER stimulates P13
20. FER stimulates [Cell survival and Proliferation]
21. BRCA1 inhibits FER
22. BRCA1 stimulates EDAR
23. EDAR inhibits FER
24. EDAR inhibits [Cell survival and Proliferation]
25. EDAR stimulates CYP19A1
26. CYP19A1 stimulates E2F1
27. P13 stimulates AKT1
28. P13 stimulates CERK
29. AKT1 inhibits TSC1 (Molecular Mechanisms of Cancer Protein Lounge)
30. AKT1 stimulates PAK1
31. AKT1 stimulates MDM2 (Molecular Mechanisms of Cancer Protein Lounge)
32. AKT1 stimulates FER
33. AKT1 inhibits GSK3A (Molecular Mechanisms of Cancer Protein Lounge)
34. AKT1 inhibits BAD [mitochondria] (Molecular Mechanisms of Cancer Protein Lounge)
35. AKT1 stimulates [Cell Survival]
36. AKT1 stimulates FOXO1
37. AKT1 stimulates CREB1
38. AKT1 inhibits CASP9
39. TSC1 inhibits RHEB (Molecular Mechanisms of Cancer Protein Lounge)
40. MDM2 inhibits TP53 (Molecular Mechanisms of Cancer Protein Lounge)
41. TP53 stimulates NOXA1 [mitochondria] (Molecular Mechanisms of Cancer Protein Lounge)
42. NOXA1 [mitochondria] inhibits BCL2 [mitochondria]
43. BCL2 [mitochondria] stimulates MMP1 [mitochondria]
44. GSK3A inhibits CCND1 [nucleus] (Molecular Mechanisms of Cancer)
45. BAD [mitochondria] inhibits BCL2 [mitochondria]
46. CASP9 stimulates CASP3
47. CASP3 stimulates [Apoptosis]
48. E2F1 [nucleus] inhibits RB1 [nucleus] (Pancreatic Cancer KEGG)
49. ATM [nucleus] inhibits TP53 [nucleus] (ATM Signaling Pathway, BioCarta)
50. ATM [nucleus] stimulates CHEK2 [nucleus] (BRCA1 Pathway Protein Lounge)
51. ATM [nucleus] stimulates CHK1 [nucleus] (ATM Signaling Pathway, BioCarta)
52. ATM [nucleus] stimulates BRCA2 [nucleus]
53. TP53 [nucleus] stimulates MDM2
54. TP53 [nucleus] inhibits HMGCR [nucleus]
55. TP53 [nucleus] stimulates PTEN [nucleus] (p53 Signaling Portein Lounge)
56. TP53 [nucleus] stimulates USP21 (PPOX) [nucleus] (DNA Repair Mechanisms)
57. TP53 [nucleus] stimulates [Cell Cycle arrest] [nucleus]
58. TP53 [nucleus] stimulates AQP73 [nucleus] (DNA Repair Mechanisms, Protein Lounge)
59. HMGCR [nucleus] stimulates GADD45A [nucleus] (Cell Cycle: G2/M Checkpoint)
60. GADD45A [nucleus] stimulates RB1 [nucleus] (Cell Cycle: G2/M Checkpoint)
61. [Cell Cycle arrest] [nucleus] inhibits [Cancer Development]
62. CHEK2 [nucleus] inhibits CDC25A [nucleus] (Molecular Mechanisms of Cancer Protein Lounge)
63. CHEK2 [nucleus] stimulates TP53 [nucleus]
64. CHEK2 [nucleus] stimulates BRCA1 [nucleus] (BRCA1 Pathway Protein Lounge)
65. CHEK2 [nucleus] inhibits M (ATM Signaling Pathway, BioCarta)
66. CHEK2 [nucleus] stimulates TFPI [nucleus]
67. BRCA1 [nucleus] stimulates RB1 [nucleus] (BRCA1 Pathway Protein Lounge)
68. BRCA1 [nucleus] binds TP53 [nucleus] (p53 Signalin Protein Lounge)
69. BRCA1 [nucleus] stimulates STAT1 [nucleus] (BRCA1 Pathway Protein Lounge)
70. BRCA1 [nucleus] stimulates E2F1 [nucleus] (BRCA1 Pathway Protein Lounge)
71. BRCA1 [nucleus] stimulates ATF1 [nucleus] (BRCA1 Pathway Protein Lounge)
72. BRCA1 [nucleus] stimulates BARD1 [nucleus]
73. BRCA1 [nucleus] stimulates HDAC1 [nucleus] (BRCA1 Pathway Protein Lounge)
74. BRCA1 [nucleus] stimulates PLK3 [nucleus] (BRCA1 Pathway Protein Lounge)
75. BRCA1 [nucleus] modifies BACH1 [nucleus] (BRCA1 Pathway Proetin Lounge)
76. BRCA1 [nucleus] stimulates BLM [nucleus] (BRCA1 Pathway Protein Lounge)
77. STAT1 [nucleus] stimulates DNA [nucleus] (Pancreatic Cancer KEGG)
78. DNA [nucleus] stimulates VEGFA [nucleus] (Pancreatic Cancer KEGG)
79. DNA [nucleus] stimulates [Proliferative genes] [nucleus]
80. VEGFA [nucleus] stimulates [Angiogenesis] [nucleus] (Pancreatic Cancer, KEGG)
81. BARD1 [nucleus] stimulates BRCA1 [nucleus]
82. HDAC1 [nucleus] inhibits TP53 [nucleus] (p53 Signaling Protein Lounge)
83. CHK1 [nucleus] inhibits CDC25A [nucleus] (Molecular Mechanisms of Cancer, Protein Lounge)
84. CHK1 [nucleus] stimulates TP53 [nucleus] (p53 Signaling Protein Lounge)
85. CHK1 [nucleus] inhibits M (ATM Signaling Pathway, BioCarta)
86. BRCA2 [nucleus] stimulates RAD54L [nucleus]
87. CDK2 [nucleus] stimulates E2F1 [nucleus] (p53 Signaling Protein Lounge)
88. Dihydrotestosterone inhibits HMGCR [nucleus] (PMID 9688941)
89. Dihydrotestosterone stimulates AR [nucleus]
90. Dihydrotestosterone stimulates DHTKD1
91. Dihydrotestosterone inhibits SMAD4 [nucleus]
92. Dihydrotestosterone stimulates SMAD4 (PMID 16597033)
93. AR [nucleus] stimulates [Transcription] [nucleus]
94. DHTKD1 stimulates EDAR
95. DHTKD1 stimulates NCOA3 [nucleus]
96. NCOA3 [nucleus] stimulates [Transcription] [nucleus]
97. SMAD4 stimulates UBE2F [nucleus] (Molecular Mechanisms of Cancer, Protein Lounge)
98. SMAD4 stimulates SMAD4 [nucleus] (Molecular Mechanisms of Cancer)
99. UBE2F [nucleus] stimulates JAKMIP1 [nucleus] (Molecular Mechanisms of Cancer, Protein Lounge)
100. JAKMIP1 [nucleus] inhibits CDK2 [nucleus] (Molecular Mechanisms of Cancer, Protein Lounge)
101. CDK2 [nucleus] inhibits RB1 [nucleus] (Molecular Mechanisms of Cancer, Protein Lounge)
102. Bleomycin stimulates RAD51 [nucleus] (PMID 11356332)
103. Bleomycin inhibits SMAD4 [nucleus] (PMID 16438734)
104. Bleomycin inhibits SMAD2
105. Bleomycin inhibits SMAD4 (PMID 16438734)
106. RAD51 [nucleus] stimulates S (ATM Signaling Pathway BioCarta)
107. RAD51 [nucleus] stimulates RAD54L [nucleus]
108. S leads to G2
109. G2 leads to M (this step stimulates PLK1 [nucleus]; this step inhibits MYT1 [nucleus])
110. SMAD2 stimulates UBE2F [nucleus] (Molecular Mechanisms of Cancer, Protein Lounge)
111. SMAD2 stimulates SMAD2 [nucleus] (Molecular Mechanisms of Cancer, Protein Lounge)
112. SMAD2 [nucleus] inhibits ZMIZ1 [nucleus] (Molecular Mechanisms of Cancer, Protein Lounge)
113. SMAD2 [nucleus] stimulates USP15 [nucleus] (Molecular Mechanisms of Cancer, Protein Lounge)
114. SMAD2 [nucleus] stimulates JAKMIP1 [nucleus] (Molecular Mechanisms of Cancer Protein Lounge)
115. SMAD2 [nucleus] stimulates CCNB1IP1 [nucleus] (Molecular Mechanisms of Cancer, Protein Lounge)
116. SMAD2 [nucleus] inhibits MAX [nucleus] (Molecular Mechanisms of Cancer, Protein Lounge)
117. USP15 [nucleus] inhibits CDK4 [nucleus] (Molecular Mechanisms of Cancer, Protein Lounge)
118. CCNB1IP1 [nucleus] inhibits CDK2 [nucleus] (Molecular Mechanisms of Cancer, Protein Lounge)
119. MAX [nucleus] stimulates ODC1 [nucleus]
120. Cycloheximide inhibits E2F1
121. Cycloheximide inhibits AKT1
122. Cycloheximide inhibits CDC25B
123. Cycloheximide stimulates CREB1
124. Cycloheximide inhibits CCND1 [nucleus]
125. Cycloheximide inhibits RB1 [nucleus]
126. Cycloheximide inhibits CDC25A [nucleus]
127. Cycloheximide stimulates NUP85 [nucleus]
128. Cycloheximide inhibits AR [nucleus]
129. Cycloheximide inhibits TP53 [nucleus]
130. Cycloheximide stimulates ESR1 [nucleus]
131. Cycloheximide inhibits MYCBP2 [nucleus]
132. Cycloheximide inhibits BRCA1 [nucleus]
133. Cycloheximide stimulates PLK3 [nucleus]
134. Cycloheximide inhibits CDH1 [nucleus]
135. Cycloheximide stimulates BLM [nucleus]
136. Cycloheximide inhibits CHK1 [nucleus]
137. Cycloheximide stimulates CASP3
138. Cycloheximide stimulates MYC [nucleus]
139. Cycloheximide stimulates BRCA2 [nucleus]
140. Cycloheximide stimulates JUN [nucleus]
141. Cycloheximide stimulates SP1 [nucleus]
142. Cycloheximide inhibits CASP8 [nucleus]
143. NUP85 [nucleus] stimulates [Transcription] [nucleus]
144. ESR1 [nucleus] stimulates JUN [nucleus]
145. JUN [nucleus] stimulates [Cell proliferation] [nucleus]
146. MYCBP2 [nucleus] stimulates TP53 [nucleus]
147. CDH1 [nucleus] stimulates CHK1 [nucleus]
148. MYC [nucleus] stimulates MAX [nucleus]
149. SP1 [nucleus] inhibits GRN
150. GRN stimulates BAD [mitochondria]
151. CASP8 [nucleus] stimulates CASP3 [nucleus]
152. CASP3 [nucleus] stimulates GDI1 [nucleus]
153. GDI1 [nucleus] stimulates JUN [nucleus]
154. Methyl Methanesulfonate stimulates BLM [nucleus]
155. Methyl Methanesulfonate stimulates CHK1 [nucleus]
156. Methyl Methanesulfonate stimulates GDI1 [nucleus] (PMID 15701627)
157. Methyl Methanesulfonate stimulates RAD51 [nucleus] (PMID 10022864)
158. Methyl Methanesulfonate stimulates JUN [nucleus]
159. Donepezil stimulates EP300 [nucleus]
160. Dexamethasone inhibits AKT1
161. Dexamethasone stimulates GRN
162. Dexamethasone inhibits IRS1
163. Dexamethasone stimulates FER
164. Dexamethasone stimulates FOXO1
165. Dexamethasone stimulates CREB1
166. Dexamethasone stimulates EP300 [nucleus]
167. Dexamethasone stimulates CDC25A [nucleus]
168. Dexamethasone stimulates NUP85 [nucleus]
169. Dexamethasone stimulates AR [nucleus]
170. Dexamethasone inhibits TP53 [nucleus]
171. Dexamethasone stimulates ESR1 [nucleus]
172. Dexamethasone stimulates CHUK [nucleus]
173. Dexamethasone inhibits CDK2 [nucleus]
174. Dexamethasone stimulates PLK3 [nucleus]
175. Dexamethasone stimulates CDH1 [nucleus]
176. Dexamethasone stimulates CTNNB1 [nucleus]
177. Dexamethasone inhibits MYC [nucleus]
178. Dexamethasone stimulates ARAF [nucleus]
179. Dexamethasone stimulates ANXA1
180. Dexamethasone stimulates JUN [nucleus]
181. Dexamethasone stimulates SP1 [nucleus]
182. Dexamethasone stimulates CASP8 [nucleus]
183. Dexamethasone stimulates CHUK
184. IRS1 inhibits P13
185. CTNNB1 [nucleus] stimulates MYC [nucleus]
186. CTNNB1 [nucleus] stimulates Proteasome
187. CTNNB1 [nucleus] stimulates TCF/LEF
188. Proteasome stimulates [CTNB1 degradation]
189. TCF/LEF stimulates MYC
190. ARAF [nucleus] stimulates PPP4R3A [nucleus] (Chronic Myeloid Leukemia, KEGG)
191. PPP4R3A [nucleus] stimulates CERK [nucleus] (Chronic Myeloid Leukemia, KEGG)
192. CERK [nucleus] stimulates DNA [nucleus] (Pancreatic Cancer KEGG)
193. CERK [nucleus] stimulates NCOA3 [nucleus]
194. NCOA3 [nucleus] stimulates [Proliferative genes] [nucleus]
195. ANXA1 inhibits CERK
196. ANXA1 inhibits MAP3K13
197. CERK stimulates SELENOK
198. SELENOK stimulates ZNF655 [nucleus]
199. CHUK stimulates NFKB1
200. NFKB1 stimulates [Cell Survival]
201. Tetradecanoylphorbol Acetate inhibits E2F1
202. Tetradecanoylphorbol Acetate stimulates ITPKC
203. Tetradecanoylphorbol Acetate inhibits CDK2 [nucleus]
204. Tetradecanoylphorbol Acetate stimulates MYC [nucleus] (PMID 7966593)
205. Tetradecanoylphorbol Acetate stimulates ARAF [nucleus] (PMID 8182145)
206. Tetradecanoylphorbol Acetate stimulates JUN [nucleus] (PMID 16087680)
207. Tetradecanoylphorbol Acetate inhibits SMAD4
208. ITPKC stimulates ZNF655
209. ZNF655 stimulates ZNF655 [nucleus]
210. ZNF655 stimulates [Apoptosis] [nucleus]
211. ZNF655 stimulates FADD [nucleus]
212. ZNF655 stimulates TP53 [nucleus] (p53 Signaling Protein Lounge)
213. FADD [nucleus] stimulates TP53 [nucleus]
214. Penicillin G inhibits RB1 [nucleus]
215. Mitomycin inhibits RB1 [nucleus]
216. Mitomycin inhibits TP53 [nucleus]
217. Mitomycin stimulates MSH2 [nucleus] (PMID 11003670)
218. Mitomycin stimulates RAD51 [nucleus]
219. Mitomycin inhibits BRCA2 [nucleus]
220. Nocodazole inhibits CDC25A [nucleus] (PMID 8758926)
221. Nocodazole inhibits CDC25A [nucleus]
222. Nocodazole stimulates TP53 [nucleus] (PMID 12221076)
223. Nocodazole stimulates ESR1 [nucleus]
224. Nocodazole inhibits CHK1 [nucleus] (PMID 7859292)
225. Nocodazole stimulates ARAF [nucleus]
226. Estradiol stimulates ERAL1
227. Estradiol stimulates CDC25A
228. Estradiol stimulates MDM2
229. Estradiol stimulates IRS1
230. Estradiol stimulates CREB1
231. Estradiol stimulates EP300 [nucleus]
232. Estradiol inhibits NCOA3 [nucleus]
233. Estradiol stimulates RB1 [nucleus]
234. Estradiol stimulates HMGCR [nucleus]
235. Estradiol stimulates NUP85 [nucleus]
236. Estradiol inhibits AR [nucleus]
237. Estradiol stimulates PTEN [nucleus]
238. Estradiol stimulates ESR1 [nucleus]
239. Estradiol stimulates MYCBP2 [nucleus]
240. Estradiol stimulates AKT1 [nucleus]
241. Estradiol stimulates BRCA1 [nucleus]
242. Estradiol stimulates CDK2 [nucleus]
243. Estradiol stimulates PLK3 [nucleus]
244. Estradiol stimulates NCOA3 [nucleus]
245. Estradiol stimulates CDH1 [nucleus]
246. Estradiol stimulates MSH2 [nucleus]
247. Estradiol stimulates MYC [nucleus]
248. Estradiol inhibits ARAF [nucleus]
249. Estradiol stimulates BRCA2 [nucleus]
250. Estradiol stimulates JUN [nucleus]
251. Estradiol stimulates EGFR [nucleus]
252. Estradiol inhibits SMAD4
253. CDC25A stimulates AKT1
254. AKT1 [nucleus] inhibits BAD [nucleus] (Chronic Myeloid Leukemia, KEGG)
255. AKT1 [nucleus] stimulates MDM2 [nucleus] (Chronic Myeloid Leukemia, KEGG)
256. AKT1 [nucleus] inhibits FOSL2 [nucleus] (Chronic Myeloid Leukemia, KEGG)
257. AKT1 [nucleus] stimulates CHUK [nucleus] (Chronic Myeloid Leukemia)
258. AKT1 [nucleus] stimulates CHUK
259. AKT1 [nucleus] inhibits TSC1
260. MDM2 [nucleus] inhibits TP53 [nucleus] (Molecular Mechanisms of Cancer)
261. EGFR [nucleus] stimulates JAK1 [nucleus] (Pancreatic Cancer KEGG)
262. JAK1 [nucleus] stimulates STAT1 [nucleus] (Pancreatic Cancer KEGG)
263. Hydrocortisone inhibits HMGCR [nucleus]
264. Hydrocortisone stimulates AR [nucleus] (PMID 1199706)
265. Hydrocortisone stimulates MYCBP2 [nucleus]
266. Hydrocortisone stimulates ANXA1
267. Plicamycin inhibits MYC [nucleus] (PMID 2147360)
268. Plicamycin inhibits SP1 [nucleus]
269. Flutamide inhibits RB1 [nucleus]
270. Flutamide inhibits AR [nucleus] (PMID 10363963)
271. Flutamide stimulates AHR [nucleus]
272. AHR [nucleus] stimulates ESR1 [nucleus]
273. Corticosterone stimulates HMGCR [nucleus]
274. Corticosterone inhibits JUN [nucleus]
275. Ampicillin inhibits RB1 [nucleus]
276. Tamoxifen stimulates E2F1
277. Tamoxifen stimulates AKT1
278. Tamoxifen inhibits IRS1
279. Tamoxifen stimulates FER
280. Tamoxifen stimulates ZNF655
281. Tamoxifen inhibits NCOA3 [nucleus]
282. Tamoxifen stimulates NUP85 [nucleus]
283. Tamoxifen inhibits TP53 [nucleus]
284. Tamoxifen stimulates PTEN [nucleus]
285. Tamoxifen inhibits ESR1 [nucleus]
286. Tamoxifen stimulates CDK2 [nucleus]
287. Tamoxifen stimulates CDH1 [nucleus]
288. Tamoxifen stimulates MYC [nucleus]
289. Tamoxifen stimulates BRCA2 [nucleus]
290. Tamoxifen stimulates JUN [nucleus]
291. Conjugated Estrogens stimulates ESR1 [nucleus]
292. Lithium Chloride stimulates CTNNB1 [nucleus] (PMID 17623674)
293. NF1 inhibits RRAS (Molecular Mechanisms of Cacner)
294. RRAS stimulates RHO (Molecular Mechanisms of Cancer Protein Lounge)
295. RRAS stimulates BRAF
296. RHO stimulates CDC42 (LOC100051322) (Molecular mechanisms of Cancer Protein Lounge)
297. CDC42 (LOC100051322) stimulates RAC1 (Molecular Mechanisms of Cancer Protein Lounge)
298. RAC1 stimulates ZNF655 (Molecular Mechanisms of Cancer Protein Lounge)
299. BRAF stimulates PPP4R3B
300. PPP4R3B stimulates CERK
301. DAG1 stimulates ZMYND8 (Molecular Mechanisms of Cancer Protein Lounge)
302. ZMYND8 stimulates RASGRP3 (Molecular mechaninsms of Cancer Proein Lounge)
303. RASGRP3 stimulates KRAS (Molecular Mechanisms of Cancer Protein Lounge)
304. KRAS stimulates CDC25A
305. ALKBH1 stimulates TSC1 (Molecular Mechanisms of Cancer Protein Lounge)
306. APOBEC3Z1B stimulates RAP1A (Molecular Mechanisms of Cancer)
307. RAP1A stimulates BRAF (Molecular Mechanisms of Cancer)
308. PKIA stimulates RAP1A
309. RALA stimulates RALGAPA1 (Molecular Mechanisms of Cancer Protein lounge)
310. RALGAPA1 stimulates RAC1 (Molecular Mechanisms of Cancer Protein Lounge)
311. P13K stimulates AKT1
312. Raloxifene inhibits ESR1 [nucleus]
313. RASGEF1A stimulates KRAS
314. MIR21 inhibits E2F1 (PMID 19528081)
315. MIR21 inhibits BCL2 [mitochondria] (PMID 17072344)
316. MIR21 inhibits NCOA3 [nucleus] (PMID 19528081)
317. HIPK2 stimulates TP53 [nucleus] (p53 Signaling Protein Lounde)
318. MAPK1 stimulates FER
319. Paclitaxel inhibits BCL2 [mitochondria]
320. CSNK1D stimulates TP53 [nucleus] (p53 Signaling Protein Lounge)
321. AURKA inhibits TP53 [nucleus]
322. Fluoxymesterone stimulates EDAR
323. Fluoxymesterone inhibits ESR1 [nucleus]
324. BAK1 [mitochondria] stimulates MMP1 [mitochondria]
325. SMARCA4 [nucleus] stimulates ESR1 [nucleus]
326. SMARCA4 [nucleus] stimulates BRCA2 [nucleus]
327. Fulvestrant inhibits ESR1 [nucleus]
328. ATR [nucleus] stimulates TP53 [nucleus] (p53 Signaling Protein Lounge)
329. ATR [nucleus] stimulates CHK1 [nucleus] (Cell Cycle: G2/M Checkpoint)
330. (eca-mir-29b (MIR29B), eca-mir-29b-2 (MIR29B-2)) inhibits PTEN [nucleus] (PMID 21359530)
331. Testosterone stimulates EDAR
332. ABL1 stimulates P85 (PIK3R2)
333. P85 (PIK3R2) stimulates P13
334. PIAS1 [nucleus] modifies TP53 [nucleus] (p53 Signaling Protein Lounge)
335. DCAKD [nucleus] stimulates TP53 [nucleus] (p53 Signaling Protein Lounge)
336. PML [nucleus] binds TP53 [nucleus] (p53 Signaling Protein Lounge)
337. IMPA1 stimulates EDAR
338. IMPA1 stimulates TPR
339. TPR stimulates [Cell survival and Proliferation]
340. ATR [nucleus] stimulates PLK3 [nucleus]
341. CDK7 stimulates RB1 [nucleus]
342. SIRT1 [nucleus] inhibits TP53 [nucleus] (p53 Signaling Protein Lounge)
343. USP21 (PPOX) [nucleus] inhibits G1 (DNA Repair Mechanisms)
344. G1 leads to S
345. MIR21 [nucleus] inhibits PTEN [nucleus] (PMID 21820606)
346. MIR21 [nucleus] inhibits E2F1 [nucleus] (PMID 19528081)
347. MIR21 [nucleus] inhibits MSH2 [nucleus] (PMID 21047769)
348. Letrozole inhibits CYP19A1
349. WEE1 [nucleus] inhibits M (Cell Cycle: G2/M Checkpoint)
350. Anastrozole inhibits CYP19A1
351. RHO [nucleus] stimulates AKT1 [nucleus]
352. RHO [nucleus] stimulates CHUK [nucleus]
353. PLK1 [nucleus] stimulates CDC25A [nucleus] (Cell Cycle: G2/M Checkpoint)
354. PLK1 [nucleus] inhibits MYT1 [nucleus] (Cell Cycle: G2/M Checkpoint)
355. MYT1 [nucleus] inhibits [Cell Cycle arrest] [nucleus] (Cell Cycle: G2/M Checkpoint)
356. Exemstane inhibits CYP19A1
357. USP16 [nucleus] inhibits CDK4 [nucleus] (Molecular Mechanisms of Cancer, Protein Lounge)
358. RRAS [nucleus] stimulates PPP4R3A [nucleus] (Pancreatic Cancer Protein Lounge)
359. RRAS [nucleus] stimulates ARAF [nucleus] (Chronic Myeloid Leukemia, KEGG)
360. PPP4R3A [nucleus] stimulates ZNF655 [nucleus] (Pancreatic Cancer KEGG)
361. PPP4R3A [nucleus] stimulates CERK [nucleus] (Pancreatic Cancer Protein Lounge)
362. ZNF655 [nucleus] stimulates DNA [nucleus] (Pancreatic Cancer KEGG)
363. ZNF655 [nucleus] stimulates SP1 [nucleus]
364. PIGR stimulates P13
365. PIGR stimulates ANXA1
366. ATM [nucleus] stimulates TP53 [nucleus] (Molecular Mechanisms of Cancer)
367. ATM [nucleus] stimulates NAB1 [nucleus]
368. NAB1 [nucleus] stimulates RAD51 [nucleus] (Molecular Mechanisms of Cancer)
369. ATR [nucleus] stimulates NAB1 [nucleus] (Molecular Mechanisms of Cancer Protein Lounge)
370. HDAC1 [nucleus] inhibits TFPI [nucleus]
371. TAB1 stimulates RPP38 [nucleus] (Molecular Mechanisms of Cancer, Protein Lounge)
372. RPP38 [nucleus] stimulates MAX [nucleus] (Molecular Mechanisms of Cancer, Protein Lounge)
373. RPP38 [nucleus] stimulates MYC [nucleus] (Molecular Mechanisms of Cancer, Protein Lounge)
374. FILIP1 inhibits TRADD (Molecular Mechanisms of Cancer, Protein Lounge)
375. TRADD stimulates BID (Molecular Mechanisms of Cancer, Protein Lounge)
376. BID stimulates FAU [mitochondria] (Molecular Mechanisms of Cancer, Protein Lounge)
377. FAU [mitochondria] inhibits BCL2 [mitochondria]
378. [Gene Expression] stimulates BRCA1 [nucleus]
379. [Gene Expression] stimulates PHB (PHB1)
380. PHB (PHB1) stimulates [Anti-Apoptosis]
381. SMAD6 inhibits SMAD4 (Molecular Mechanisms of Cancer, Protein Lounge)
382. SMAD7 inhibits BMPR2 (Molecular Mechanisms of Cancer, Protein Lounge)
383. BMPR2 stimulates SMAD1 (Molecular Mechanisms of Caner, Protein Lounge)
384. SMAD7 inhibits TGFBR1 (Molecular Mechanisms of Cancer, Protein Lounge)
385. TGFBR1 stimulates SMAD2 (Molecular Mechanisms of Cancer, Protein Lounge)
386. TGFBR1 stimulates MAP3K7CL (Molecular Mechanisms of Cancer, Protein Lounge)
387. STK11 stimulates TSC2
388. TSC2 stimulates MTOR
389. MTOR stimulates [Angiogenesis] [nucleus]
390. RRAS binds CERK (Molecular Mechanisms of Cancer, Protein Lounge)
391. CERK stimulates SMAD2 (Molecular mechanisms of Cancer, Protein Lounge)
392. CERK stimulates SMAD1 (Molecular Mechanisms of Cancer, Protein Lounge)
393. MIR21 inhibits MYC [nucleus] (PMID 19528081)
394. MIR21 inhibits MYC (PMID 19528081)
395. MIR21 inhibits BMPR2 (PMID 17991735)
396. BMPR1A stimulates BMPR2 (Molecular Mechanisms of Cancer, Protien Lounge)
397. Lapatnib inhibits EGFR [nucleus]

Also drawn, without a connecting line: BAX; Protein [nucleus]; HDAC1 [nucleus]; MSH6 [nucleus]; Q8NBS1 [nucleus]; MRE11 [nucleus]; XRCC3 [nucleus]; RAD50 [nucleus]; JUN; FOSL1; cyc-D; FADD; TGFBR2

Members (155): NUP85, SMAD1, NOXA1, PLK3, ATR, CHUK, RPP38, EDAR, TPR, WEE1, MYT1, TAB1, MMP1, CDH1, FOSL1, E2F1, UBE2F, SMARCA4, CDC25A, BMPR2, GRN, RRAS, SMAD7, BAD, ZNF655, HIPK2, RASGRP3, CERK, MAP3K7CL, CHEK2, TGFBR1, PLK1, MIR21, MAP3K13, FADD, MDM2, RAC1, JUN, ATM, ERAL1, APOBEC3Z1B, DHTKD1, MSH6, HDAC1, SMAD6, MAPK1, TSC1, BLM, CASP8, CASP9, IMPA1, RAD51, MRE11, RAP1A, GDI1, BCL2, RHO, ITPKC, KRAS, ZMYND8, USP38, PTEN, CSNK1D, CASP3, CREB1, SMAD2, BRCA1, IRS1, FAU, MYCBP2, BARD1, TGFBR2, RAD50, PIGR, MYC, CTNNB1, GSK3A, TP53, FER, NCOA3, MIR29B, MSH2, JAKMIP1, PIK3R2, FILIP1, ESR1, USP15, CDK2, ATF1, AKT1, BRCA2, MAX, PPP4R3B, FOXO1, ALKBH1, ABL1, HMGCR, SELENOK, STK11, TSC2, RB1, TFPI, XRCC3, AHR, P13, EP300, RHEB, ANXA1, CDC25B, SP1, AR, RASGEF1A, NAB1, NF1, DCAKD, SMAD4, BAX, PPP4R3A, PPOX, JAK1, FOSL2, STAT1, BID, PHB1, EGFR, NFKB1, SIRT1, BMPR1A, BACH1, VEGFA, AURKA, GADD45A, MTOR, ODC1, TRADD, RAD54L, ZMIZ1, BRAF, RALA, PML, USP16, CCNB1IP1, DAG1, CCND1, ARAF, LOC100051322, CDK4, BAK1, PIAS1, CDK7, PKIA, PAK1, CYP19A1, RALGAPA1, MIR29B-2

Compounds: Flutamide (PubChem-compound 3397), Lithium Chloride (PubChem-compound 433294), Dihydrotestosterone (HMDB0002961), Hydroxyurea (PubChem-compound 3657), Exemstane, Penicillin G (Chemspider 5693), Ampicillin (PubChem-compound 6249), Raloxifene (Chemspider 4859), Conjugated Estrogens, Cycloheximide (PubChem-compound 6197), Plicamycin (PubChem-compound 457831), Anastrozole (Chemspider 2102), Hydrocortisone (Wikidata Q26981430), Testosterone (Chemspider 5791), Donepezil (PubChem-compound 3152), Letrozole (Chemspider 3765), Dexamethasone (PubChem-compound 5743), Tamoxifen (PubChem-compound 2733526), Nocodazole (PubChem-compound 4122), Corticosterone (PubChem-compound 5753), Fulvestrant (PubChem-compound 104741), Tetradecanoylphorbol Acetate (CHEBI:37537), Methyl Methanesulfonate (PubChem-compound 4156), Mitomycin (CHEBI:25357), Paclitaxel (Chemspider 10368587), Fluoxymesterone (Chemspider 6205), Lapatnib (PubChem-compound 208908), Bleomycin (PubChem-compound 456190), Estradiol (PubChem-compound 5757)

Linked pathways: Apoptosis; Gene Expression; Transcription; Angiogenesis; Cancer Development; Cell proliferation; CTNB1 degradation; Cell Survival; Proliferative genes; Cell Cycle arrest; Cell survival and Proliferation; Anti-Apoptosis
Diagram labels: Cell Cycle; BASC Complex
Notes on components:
- CHEK2: Phosphorylated
- [Angiogenesis]: Example of Angiogenesis PW (homo sapiens)
- [Apoptosis]: Example Pw for apoptosis (homo sapiens)
Literature for components:
- Hydrocortisone: PMID 2828745
References:
- Gu RG et al. (2006) [Effect of dihydrotestosterone on the transcriptions and expressions of Smad3 and Smad4 in LNCaP cell line]. Zhonghua Nan Ke Xue. PMID 16597033
- Muأ±oz E et al. (1994) Tax induces nuclear translocation of NF-kappa B through dissociation of cytoplasmic complexes containing p105 or p100 but does not induce degradation of I kappa B alpha/MAD3. J Virol. PMID 7966593
- Wang W et al. (2000) Possible association of BLM in decreasing DNA double strand breaks during DNA replication. EMBO J. PMID 10880455
- Taplin ME et al. (1999) Selection for androgen receptor mutations in prostate cancers treated with androgen antagonist. Cancer Res. PMID 10363963
- Fritz G et al. (1999) Activation of c-Jun N-terminal kinase 1 by UV irradiation is inhibited by wortmannin without affecting c-iun expression. Mol Cell Biol. PMID 10022864
- Zhang M et al. (2007) Polarity of response to transforming growth factor-beta1 in proximal tubular epithelial cells is regulated by beta-catenin. J Biol Chem. PMID 17623674
- Wang C et al. (2011) miR-29b regulates migration of human breast cancer cells. Mol Cell Biochem. PMID 21359530
- Paci C et al. (2006) P300 auditory event-related potentials and neuropsychological study during donepezil treatment in vascular dementia. Neurol Sci. PMID 16601937
- Bhat-Nakshatri P et al. (2009) Estradiol-regulated microRNAs control estradiol response in breast cancer cells. Nucleic Acids Res. PMID 19528081
- Wang ZX et al. (2011) MicroRNA-21 modulates chemosensitivity of breast cancer cells to doxorubicin by targeting PTEN. Arch Med Res. PMID 21820606
- Zhang H et al. (2002) Nocodazole-induced p53-dependent c-Jun N-terminal kinase activation reduces apoptosis in human colon carcinoma HCT116 cells. J Biol Chem. PMID 12221076
- Frankel LB et al. (2008) Programmed cell death 4 (PDCD4) is an important functional target of the microRNA miR-21 in breast cancer cells. J Biol Chem. PMID 17991735
- Ray R et al. (1990) Mithramycin selectively inhibits the transcriptional activity of a transfected human c-myc gene. Am J Med Sci. PMID 2147360
- Franklin RA et al. (1994) Ligation of the T cell receptor complex results in activation of the Ras/Raf-1/MEK/MAPK cascade in human T lymphocytes. J Clin Invest. PMID 8182145
- Persianinov LS (1975) The use of electro-analgesia in obstetrics and gynecology. A survey by invitation. Acta Obstet Gynecol Scand. PMID 1199706
- Terasaki M et al. (1994) Interactions among endoplasmic reticulum, microtubules, and retrograde movements of the cell surface. Cell Motil Cytoskeleton. PMID 7859292
- Paul R et al. (2001) Expression of E. coli RecA targeted to mitochondria of human cells. Mutat Res. PMID 11356332
- Ellis D et al. (1987) Glucocorticoids modulate renal glucocorticoid receptors and Na-K ATPase activity. Kidney Int. PMID 2828745
- Yu Y et al. (2010) Context-dependent bidirectional regulation of the MutS homolog 2 by transforming growth factor β contributes to chemoresistance in breast cancer cells. Mol Cancer Res. PMID 21047769
- . PMID 11003670
- Si ML et al. (2007) miR-21-mediated tumor growth. Oncogene. PMID 17072344
- Horton JK et al. (2005) Poly(ADP-ribose) polymerase activity prevents signaling pathways for cell cycle arrest after DNA methylating agent exposure. J Biol Chem. PMID 15701627
- Sweezey NB et al. (1998) Glucocorticoid receptor mRNA and protein in fetal rat lung in vivo: modulation by glucocorticoid and androgen. Am J Physiol. PMID 9688941
- Su M et al. (2005) Recruitment of nuclear factor Y to the inverted CCAAT element (ICE) by c-Jun and E1A stimulates basal transcription of the bone sialoprotein gene in osteosarcoma cells. J Biol Chem. PMID 16087680
- Hall LL et al. (1996) A brief staurosporine treatment of mitotic cells triggers premature exit from mitosis and polyploid cell formation. Cancer Res. PMID 8758926
- Li YJ et al. (2006) EM703 improves bleomycin-induced pulmonary fibrosis in mice by the inhibition of TGF-beta signaling in lung fibroblasts. Respir Res. PMID 16438734